Organism: Punica granatum
Source: MapMan bin assignment (PLAZA 5.0)

Genes assigned to this bin (1):
- PGR083G1815

MapMan bin: Amino acid metabolism > biosynthesis > shikimate family > tryptophan > anthranilate phosphoribosyltransferase
Identifier: 4.1.5.3.2
Parent bin: Amino acid metabolism > biosynthesis > shikimate family > tryptophan
